Organism: Corallococcus terminator. Proteins placed by automatic annotation (unreviewed entries).

Sub-pathway: XMP from IMP
Step 1 of 1: IMP dehydrogenase (EC 1.1.1.205). Genes: guaB (D7V88_31725, A0A3A8IAM9)
  IMP + NAD(+) + H2O = XMP + NADH + H(+) [RHEA:11708]

Pathway: XMP biosynthesis via de novo pathway (purine metabolism) in Corallococcus terminator.
